CNTNAP3B: predicted functional interactions
Reactome functional interaction network. Organism: Homo sapiens.

CNTNAP3B has a predicted functional interaction (classifier score) with CNTNAP3 (0.89).